Terpenoid backbone biosynthesis - Shouchella lehensis
KEGG pathway ble00900
Organism: Shouchella lehensis (Prokaryotes > Bacteria > Bacilli > Shouchella)
The steps and any description are KEGG's general ones. This genome's genes are matched to them by orthology.
Class: Metabolism > Metabolism of terpenoids and polyketides

## C5 isoprenoid biosynthesis, non-mevalonate pathway (module M00096, complete in this genome)
(1) D-Glyceraldehyde 3-phosphate + Pyruvate <=> 1-Deoxy-D-xylulose 5-phosphate. Pyruvate + D-Glyceraldehyde 3-phosphate <=> 1-Deoxy-D-xylulose 5-phosphate + CO2 (R05636, EC 2.2.1.7). Catalysed by 1-deoxy-D-xylulose-5-phosphate synthase: BleG1_2441.
(2) 1-Deoxy-D-xylulose 5-phosphate => 2-C-Methyl-D-erythritol 4-phosphate. 2-C-Methyl-D-erythritol 4-phosphate + NADP+ <=> 1-Deoxy-D-xylulose 5-phosphate + NADPH + H+ (R05688, EC 1.1.1.267). Catalysed by 1-deoxy-D-xylulose-5-phosphate reductoisomerase: BleG1_2223.
(3) 2-C-Methyl-D-erythritol 4-phosphate => 4-(Cytidine 5'-diphospho)-2-C-methyl-D-erythritol. 2-C-Methyl-D-erythritol 4-phosphate + CTP <=> 4-(Cytidine 5'-diphospho)-2-C-methyl-D-erythritol + Diphosphate (R05633, EC 2.7.7.60). Catalysed by 2-C-methyl-D-erythritol 4-phosphate cytidylyltransferase: BleG1_0010.
(4) 4-(Cytidine 5'-diphospho)-2-C-methyl-D-erythritol => 2-Phospho-4-(cytidine 5'-diphospho)-2-C-methyl-D-erythritol. 4-(Cytidine 5'-diphospho)-2-C-methyl-D-erythritol + ATP <=> 2-Phospho-4-(cytidine 5'-diphospho)-2-C-methyl-D-erythritol + ADP (R05634, EC 2.7.1.148). Catalysed by 4-diphosphocytidyl-2-C-methyl-D-erythritol kinase: BleG1_4062.
(5) 2-Phospho-4-(cytidine 5'-diphospho)-2-C-methyl-D-erythritol => 2-C-Methyl-D-erythritol 2,4-cyclodiphosphate. 2-Phospho-4-(cytidine 5'-diphospho)-2-C-methyl-D-erythritol <=> 2-C-Methyl-D-erythritol 2,4-cyclodiphosphate + CMP (R05637, EC 4.6.1.12). Catalysed by 2-C-methyl-D-erythritol 2,4-cyclodiphosphate synthase: BleG1_0011.
(6) 2-C-Methyl-D-erythritol 2,4-cyclodiphosphate => 1-Hydroxy-2-methyl-2-butenyl 4-diphosphate. 2-C-Methyl-D-erythritol 2,4-cyclodiphosphate + 2 Reduced ferredoxin <=> 1-Hydroxy-2-methyl-2-butenyl 4-diphosphate + H2O + 2 Oxidized ferredoxin (R08689, EC 1.17.7.1). Catalysed by (E)-4-hydroxy-3-methylbut-2-enyl-diphosphate synthase: BleG1_1511. Alternatively: 1-Hydroxy-2-methyl-2-butenyl 4-diphosphate + H2O + Oxidized flavodoxin <=> 2-C-Methyl-D-erythritol 2,4-cyclodiphosphate + Reduced flavodoxin (R10859, EC 1.17.7.3). Catalysed by (E)-4-hydroxy-3-methylbut-2-enyl-diphosphate synthase: BleG1_1511.
(7) 1-Hydroxy-2-methyl-2-butenyl 4-diphosphate => Isopentenyl diphosphate. 1-Hydroxy-2-methyl-2-butenyl 4-diphosphate + 2 Reduced ferredoxin + 2 H+ <=> Isopentenyl diphosphate + 2 Oxidized ferredoxin + H2O (R05884, EC 1.17.7.4). Catalysed by 4-hydroxy-3-methylbut-2-en-1-yl diphosphate reductase: BleG1_1497.
(8) Isopentenyl diphosphate <=> Dimethylallyl diphosphate (R01123, EC 5.3.3.2). Catalysed by isopentenyl-diphosphate Delta-isomerase: BleG1_3305.

## C10-C20 isoprenoid biosynthesis, bacteria (module M00364, complete in this genome)
(1) Dimethylallyl diphosphate + Isopentenyl diphosphate => Geranyl diphosphate. Dimethylallyl diphosphate + Isopentenyl diphosphate <=> Diphosphate + Geranyl diphosphate (R01658, EC 2.5.1.1). Catalysed by geranylgeranyl diphosphate synthase, type II: BleG1_2442.
(2) Geranyl diphosphate + Isopentenyl diphosphate => trans,trans-Farnesyl diphosphate. Geranyl diphosphate + Isopentenyl diphosphate <=> Diphosphate + trans,trans-Farnesyl diphosphate (R02003, EC 2.5.1.10). Catalysed by geranylgeranyl diphosphate synthase, type II: BleG1_2442.
(3) trans,trans-Farnesyl diphosphate + Isopentenyl diphosphate => Geranylgeranyl diphosphate. trans,trans-Farnesyl diphosphate + Isopentenyl diphosphate <=> Diphosphate + Geranylgeranyl diphosphate (R02061, EC 2.5.1.29). Catalysed by geranylgeranyl diphosphate synthase, type II: BleG1_2442.

## Further reactions
* Acetyl-CoA <=> Acetoacetyl-CoA. 2 Acetyl-CoA <=> CoA + Acetoacetyl-CoA (R00238, EC 2.3.1.9). Catalysed by acetyl-CoA C-acetyltransferase: BleG1_3750, BleG1_1901, BleG1_0516.
* trans-Anhydromevalonate 5-phosphate => Isopentenyl phosphate. trans-Anhydromevalonate 5-phosphate <=> Isopentenyl phosphate + CO2 (R12895, EC 4.1.1.126). Catalysed by flavin prenyltransferase: BleG1_2993.
* 1-Hydroxy-2-methyl-2-butenyl 4-diphosphate => Dimethylallyl diphosphate. Dimethylallyl diphosphate + 2 Oxidized ferredoxin + H2O <=> 1-Hydroxy-2-methyl-2-butenyl 4-diphosphate + 2 Reduced ferredoxin + 2 H+ (R08210, EC 1.17.7.4). Catalysed by 4-hydroxy-3-methylbut-2-en-1-yl diphosphate reductase: BleG1_1497.
* trans,trans-Farnesyl diphosphate => di-trans,poly-cis-Undecaprenyl diphosphate. trans,trans-Farnesyl diphosphate + 8 Isopentenyl diphosphate <=> di-trans,poly-cis-Undecaprenyl diphosphate + 8 Diphosphate (R06447, EC 2.5.1.31). Catalysed by undecaprenyl diphosphate synthase: BleG1_2225.
* trans,trans-Farnesyl diphosphate => all-trans-Heptaprenyl diphosphate. trans,trans-Farnesyl diphosphate + 4 Isopentenyl diphosphate <=> all-trans-Heptaprenyl diphosphate + 4 Diphosphate (R09247, EC 2.5.1.30). Catalysed by heptaprenyl diphosphate synthase component 1: BleG1_2035; heptaprenyl diphosphate synthase component 2: BleG1_2032.

## Modules complete in this genome
* C10-C20 isoprenoid biosynthesis, bacteria (M00364)
* C5 isoprenoid biosynthesis, non-mevalonate pathway (M00096)
